L-methionine biosynthesis via de novo pathway in Putridiphycobacter roseus

Class: Amino-acid biosynthesis. Proteins placed by automatic annotation (unreviewed entries).

Sub-pathway: L-homoserine from L-aspartate
Step 1 of 3: aspartate kinase (EC 2.7.2.4). Genes: DNU06_11555 (A0A2W1NC16)
  L-aspartate + ATP = 4-phospho-L-aspartate + ADP [RHEA:23776]
Step 1 of 3: aspartate kinase (EC 2.7.2.4); homoserine dehydrogenase (EC 1.1.1.3). Genes: DNU06_09015 (A0A2W1N1G6)
  L-aspartate + ATP = 4-phospho-L-aspartate + ADP [RHEA:23776]
  L-homoserine + NAD(+) = L-aspartate 4-semialdehyde + NADH + H(+) [RHEA:15757]
  L-homoserine + NADP(+) = L-aspartate 4-semialdehyde + NADPH + H(+) [RHEA:15761]
Step 2 of 3: aspartate-semialdehyde dehydrogenase (EC 1.2.1.11). Genes: asd (DNU06_13015, A0A2W1NBK1)
  L-aspartate 4-semialdehyde + phosphate + NADP(+) = 4-phospho-L-aspartate + NADPH + H(+) [RHEA:24284]

Sub-pathway: L-methionine from L-homocysteine (MetH route)
Step 1 of 1: methionine synthase (EC 2.1.1.13). Genes: metH (DNU06_01465, A0A2W1N1M0)
  (6S)-5-methyl-5,6,7,8-tetrahydrofolate + L-homocysteine = (6S)-5,6,7,8-tetrahydrofolate + L-methionine [RHEA:11172]
